N(7)-methylguanine-tRNA biosynthesis in Gammaproteobacteria bacterium LSUCC0057

Class: tRNA modification. Proteins placed by automatic annotation (unreviewed entries).

Member: tRNA (guanine(46)-N(7))-methyltransferase (EC 2.1.1.33). Genes: trmB (E3W66_07010, A0A4Y8UIW7)
  guanosine(46) in tRNA + S-adenosyl-L-methionine = N(7)-methylguanosine(46) in tRNA + S-adenosyl-L-homocysteine [RHEA:42708]
